IMP biosynthesis via de novo pathway in Haloferax denitrificans ATCC 35960

Class: Purine metabolism. Proteins placed by automatic annotation (unreviewed entries).

Sub-pathway: 5-amino-1-(5-phospho-D-ribosyl)imidazole from N(2)-formyl-N(1)-(5-phospho-D-ribosyl)glycinamide
Step 1 of 2: phosphoribosylformylglycinamidine synthase (EC 6.3.5.3). Genes: purL (C438_17545, M0IWV9), purS (C438_09966, M0J8K0)
  N(2)-formyl-N(1)-(5-phospho-beta-D-ribosyl)glycinamide + L-glutamine + ATP + H2O = 2-formamido-N(1)-(5-O-phospho-beta-D-ribosyl)acetamidine + L-glutamate + ADP + phosphate + H(+) [RHEA:17129]
Step 1 of 2: phosphoribosylformylglycinamidine synthase (EC 6.3.5.3); glutaminase (EC 3.5.1.2). Genes: purQ (C438_09961, M0J8Y4)
  N(2)-formyl-N(1)-(5-phospho-beta-D-ribosyl)glycinamide + L-glutamine + ATP + H2O = 2-formamido-N(1)-(5-O-phospho-beta-D-ribosyl)acetamidine + L-glutamate + ADP + phosphate + H(+) [RHEA:17129]
  L-glutamine + H2O = L-glutamate + NH4(+) [RHEA:15889]
Step 2 of 2: phosphoribosylformylglycinamidine cyclo-ligase (EC 6.3.3.1). Genes: purM (C438_16309, M0IZU2)
  2-formamido-N(1)-(5-O-phospho-beta-D-ribosyl)acetamidine + ATP = 5-amino-1-(5-phospho-beta-D-ribosyl)imidazole + ADP + phosphate + H(+) [RHEA:23032]

Sub-pathway: 5-amino-1-(5-phospho-D-ribosyl)imidazole-4-carboxylate from 5-amino-1-(5-phospho-D-ribosyl)imidazole (N5-CAIR route)
Step 1 of 2: 5-(carboxyamino)imidazole ribonucleotide synthase (EC 6.3.4.18). Genes: purK (C438_17910, M0IY09)
  5-amino-1-(5-phospho-beta-D-ribosyl)imidazole + hydrogencarbonate + ATP = 5-carboxyamino-1-(5-phospho-D-ribosyl)imidazole + ADP + phosphate + 2 H(+) [RHEA:19317]
Step 2 of 2: 5-(carboxyamino)imidazole ribonucleotide mutase (EC 5.4.99.18). Genes: purE (C438_17905, M0IX27)
  5-carboxyamino-1-(5-phospho-D-ribosyl)imidazole + H(+) = 5-amino-1-(5-phospho-D-ribosyl)imidazole-4-carboxylate [RHEA:13193]

Sub-pathway: 5-amino-1-(5-phospho-D-ribosyl)imidazole-4-carboxamide from 5-amino-1-(5-phospho-D-ribosyl)imidazole-4-carboxylate
Step 1 of 2: phosphoribosylaminoimidazolesuccinocarboxamide synthase (EC 6.3.2.6). Genes: purC (C438_09986, M0J8Z0)
  5-amino-1-(5-phospho-D-ribosyl)imidazole-4-carboxylate + L-aspartate + ATP = (2S)-2-[5-amino-1-(5-phospho-beta-D-ribosyl)imidazole-4-carboxamido]succinate + ADP + phosphate + 2 H(+) [RHEA:22628]
Step 2 of 2: adenylosuccinate lyase (EC 4.3.2.2). Genes: C438_17360 (M0ITR7)
  (2S)-2-[5-amino-1-(5-phospho-beta-D-ribosyl)imidazole-4-carboxamido]succinate = 5-amino-1-(5-phospho-beta-D-ribosyl)imidazole-4-carboxamide + fumarate [RHEA:23920]
  N(6)-(1,2-dicarboxyethyl)-AMP = fumarate + AMP [RHEA:16853]

Sub-pathway: IMP from 5-formamido-1-(5-phospho-D-ribosyl)imidazole-4-carboxamide
Step 1 of 1: IMP cyclohydrolase (EC 3.5.4.10). Genes: purO (C438_07802, M0JCG3)
  IMP + H2O = 5-formamido-1-(5-phospho-D-ribosyl)imidazole-4-carboxamide [RHEA:18445]

Sub-pathway: N(1)-(5-phospho-D-ribosyl)glycinamide from 5-phospho-alpha-D-ribose 1-diphosphate
Step 1 of 2: amidophosphoribosyltransferase (EC 2.4.2.14). Genes: purF (C438_11073, M0J798)
  5-phospho-beta-D-ribosylamine + L-glutamate + diphosphate = 5-phospho-alpha-D-ribose 1-diphosphate + L-glutamine + H2O [RHEA:14905]
Step 2 of 2: phosphoribosylamine--glycine ligase (EC 6.3.4.13). Genes: purD (C438_15819, M0IWU1)
  5-phospho-beta-D-ribosylamine + glycine + ATP = N(1)-(5-phospho-beta-D-ribosyl)glycinamide + ADP + phosphate + H(+) [RHEA:17453]

Not placed at a step:
Other members. Genes: C438_17355 (M0IU39), C438_12043 (M0J9P9)
